Organism: Parapedobacter luteus. Proteins placed by automatic annotation (unreviewed entries).

Sub-pathway: (S)-tetrahydrodipicolinate from L-aspartate
Step 1 of 4: aspartate kinase (EC 2.7.2.4). Genes: SAMN05660226_01132 (A0A1T5AWQ2), SAMN05660226_01215 (A0A1T5AZP9)
  L-aspartate + ATP = 4-phospho-L-aspartate + ADP [RHEA:23776]
Step 1 of 4: aspartate kinase (EC 2.7.2.4); homoserine dehydrogenase (EC 1.1.1.3). Genes: SAMN05660226_01583 (A0A1T5BMK9)
  L-aspartate + ATP = 4-phospho-L-aspartate + ADP [RHEA:23776]
  L-homoserine + NADP(+) = L-aspartate 4-semialdehyde + NADPH + H(+) [RHEA:15761]
  L-homoserine + NAD(+) = L-aspartate 4-semialdehyde + NADH + H(+) [RHEA:15757]
Step 2 of 4: aspartate-semialdehyde dehydrogenase (EC 1.2.1.11). Genes: asd (SAMN05660226_03342, A0A1T5EJH8)
  L-aspartate 4-semialdehyde + phosphate + NADP(+) = 4-phospho-L-aspartate + NADPH + H(+) [RHEA:24284]
Step 3 of 4: 4-hydroxy-tetrahydrodipicolinate synthase (EC 4.3.3.7). Genes: dapA (SAMN05660226_01887, A0A1T5C678)
  L-aspartate 4-semialdehyde + pyruvate = (2S,4S)-4-hydroxy-2,3,4,5-tetrahydrodipicolinate + H2O + H(+) [RHEA:34171]
Step 4 of 4: 4-hydroxy-tetrahydrodipicolinate reductase (EC 1.17.1.8). Genes: dapB (SAMN05660226_00267, A0A1T4ZYL8)
  (S)-2,3,4,5-tetrahydrodipicolinate + NADP(+) + H2O = (2S,4S)-4-hydroxy-2,3,4,5-tetrahydrodipicolinate + NADPH + H(+) [RHEA:35331]
  (S)-2,3,4,5-tetrahydrodipicolinate + NAD(+) + H2O = (2S,4S)-4-hydroxy-2,3,4,5-tetrahydrodipicolinate + NADH + H(+) [RHEA:35323]

Sub-pathway: DL-2,6-diaminopimelate from LL-2,6-diaminopimelate
Step 1 of 1: diaminopimelate epimerase (EC 5.1.1.7). Genes: dapF (SAMN05660226_01634, A0A1T5BPU2)
  (2S,6S)-2,6-diaminopimelate = meso-2,6-diaminopimelate [RHEA:15393]

Sub-pathway: L-lysine from DL-2,6-diaminopimelate
Step 1 of 1: diaminopimelate decarboxylase (EC 4.1.1.20). Genes: lysA (SAMN05660226_01214, A0A1T5B019)
  meso-2,6-diaminopimelate + H(+) = L-lysine + CO2 [RHEA:15101]

Pathway: L-lysine biosynthesis via DAP pathway (amino-acid biosynthesis) in Parapedobacter luteus.
